GMP biosynthesis in Helicobacter valdiviensis

Class: Purine metabolism. Proteins placed by automatic annotation (unreviewed entries).

Sub-pathway: GMP from XMP (L-Gln route)
Step 1 of 1: GMP synthase (glutamine-hydrolyzing) (EC 6.3.5.2). Genes: guaA (B6S12_08720, A0A2W6MSG9)
  XMP + L-glutamine + ATP + H2O = GMP + L-glutamate + AMP + diphosphate + 2 H(+) [RHEA:11680]
